Organism: Orbilia oligospora ATCC 24927. Proteins placed by automatic annotation (unreviewed entries).

Other members. Genes: AOL_s00006g349 (G1X0E8)

Pathway: pyridoxal 5'-phosphate salvage (cofactor metabolism) in Orbilia oligospora ATCC 24927.
